S-adenosyl-L-methionine biosynthesis in Paracoccus seriniphilus

Class: Amino-acid biosynthesis. Proteins placed by automatic annotation (unreviewed entries).

Sub-pathway: S-adenosyl-L-methionine from L-methionine
Step 1 of 1: methionine adenosyltransferase (EC 2.5.1.6). Genes: metK (SAMN05444959_103276, A0A239PR38)
  L-methionine + ATP + H2O = S-adenosyl-L-methionine + phosphate + diphosphate [RHEA:21080]
